Organism: Rhizorhabdus histidinilytica. Proteins placed by automatic annotation (unreviewed entries).

Other members. Genes: SAMN06295920_11452 (A0A1T5GFH7)

Pathway: UDP-alpha-D-xylose biosynthesis (nucleotide-sugar biosynthesis) in Rhizorhabdus histidinilytica.
